Organism: Eucalyptus grandis
Source: MapMan bin assignment (PLAZA 5.0)

Genes assigned to this bin (1):
- LOC104419730 (anaphase-promoting complex subunit 10)

MapMan bin: Cell cycle organisation > mitosis and meiosis > metaphase to anaphase transition > Anaphase-Promoting Complex/Cyclosome (APC/C)-dependent ubiquitination > APC/C E3 ubiquitin protein ligase complex > catalytic core subcomplex > component APC10
Identifier: 13.3.3.1.1.3.2
Parent bin: Cell cycle organisation > mitosis and meiosis > metaphase to anaphase transition > Anaphase-Promoting Complex/Cyclosome (APC/C)-dependent ubiquitination > APC/C E3 ubiquitin protein ligase complex > catalytic core subcomplex
